Menaquinone biosynthesis in Psychrobacter sanguinis

Class: Quinol/quinone metabolism. Proteins placed by automatic annotation (unreviewed entries).

Sub-pathway: menaquinol from 1,4-dihydroxy-2-naphthoate
Step 2 of 2: demethylmenaquinone methyltransferase (EC 2.1.1.163); 2-methoxy-6-polyprenyl-1,4-benzoquinol methylase (EC 2.1.1.201). Genes: ubiE (GB996_04345, A0A844LZC0)
  a 2-demethylmenaquinol + S-adenosyl-L-methionine = a menaquinol + S-adenosyl-L-homocysteine + H(+) [RHEA:42640]
  a 2-methoxy-6-(all-trans-polyprenyl)benzene-1,4-diol + S-adenosyl-L-methionine = a 5-methoxy-2-methyl-3-(all-trans-polyprenyl)benzene-1,4-diol + S-adenosyl-L-homocysteine + H(+) [RHEA:28286]
